A KEGG organism pathway
Organism: Caproiciproducens lactatisolvens (Prokaryotes > Bacteria > Clostridia > Caproiciproducens)
Projected from a reference pathway through KEGG orthologs, so not all of it need apply to this organism.
Only part of this genome's gene assignments is listed here.

Reactions
Cobalt-sirohydrochlorin => Cobalt-factor III. Cobalt-sirohydrochlorin + S-Adenosyl-L-methionine <=> Cobalt-factor III + S-Adenosyl-L-homocysteine (R05808, EC 2.1.1.151). Catalysed by precorrin-2/cobalt-factor-2 C20-methyltransferase: cobI (ACRQV7_02765).
Precorrin 2 => Precorrin 3A. S-Adenosyl-L-methionine + Precorrin 2 <=> S-Adenosyl-L-homocysteine + Precorrin 3A + H+ (R03948, EC 2.1.1.130). Catalysed by precorrin-2/cobalt-factor-2 C20-methyltransferase: cobI.

The pathway described above: Porphyrin metabolism - Caproiciproducens lactatisolvens
KEGG pathway clav00860
Class: Metabolism > Metabolism of cofactors and vitamins
